1-deoxy-D-xylulose 5-phosphate biosynthesis in Gelidibacter maritimus

Class: Metabolic intermediate biosynthesis. Proteins placed by automatic annotation (unreviewed entries).

Sub-pathway: 1-deoxy-D-xylulose 5-phosphate from D-glyceraldehyde 3-phosphate and pyruvate
Step 1 of 1: 1-deoxy-D-xylulose-5-phosphate synthase (EC 2.2.1.7). Genes: dxs (H3Z82_03110, A0A7W2R2F0)
  D-glyceraldehyde 3-phosphate + pyruvate + H(+) = 1-deoxy-D-xylulose 5-phosphate + CO2 [RHEA:12605]
